L-proline biosynthesis in Paenibacillus ginsengarvi

Class: Amino-acid biosynthesis. Proteins placed by automatic annotation (unreviewed entries).

Sub-pathway: L-glutamate 5-semialdehyde from L-glutamate
Step 1 of 2: glutamate 5-kinase (EC 2.7.2.11). Genes: proB (D7M11_28490, A0A3B0BHT5)
  L-glutamate + ATP = L-glutamyl 5-phosphate + ADP [RHEA:14877]
Step 2 of 2: glutamate-5-semialdehyde dehydrogenase (EC 1.2.1.41). Genes: proA (D7M11_28500, A0A3B0BIC2)
  L-glutamate 5-semialdehyde + phosphate + NADP(+) = L-glutamyl 5-phosphate + NADPH + H(+) [RHEA:19541]

Sub-pathway: L-glutamate 5-semialdehyde from L-ornithine
Step 1 of 1: ornithine aminotransferase (EC 2.6.1.13). Genes: rocD (D7M11_05845, A0A3B0CJM6)
  a 2-oxocarboxylate + L-ornithine = L-glutamate 5-semialdehyde + an L-alpha-amino acid [RHEA:13877]

Sub-pathway: L-proline from L-glutamate 5-semialdehyde
Step 1 of 1: pyrroline-5-carboxylate reductase (EC 1.5.1.2). Genes: proC (D7M11_28505, A0A3B0BHQ8), proC (D7M11_21950, A0A3B0C7S4)
  L-proline + NAD(+) = (S)-1-pyrroline-5-carboxylate + NADH + 2 H(+) [RHEA:14105]
  L-proline + NADP(+) = (S)-1-pyrroline-5-carboxylate + NADPH + 2 H(+) [RHEA:14109]
